Glyoxylate and dicarboxylate metabolism - Sulfuracidifex tepidarius
KEGG pathway step00630
Organism: Sulfuracidifex tepidarius (Prokaryotes > Archaea > Thermoproteota > Sulfuracidifex)
Derived from the reference map by orthology, which does not show that the pathway is active here.
Class: Metabolism > Carbohydrate metabolism

## Propanoyl-CoA metabolism, propanoyl-CoA => succinyl-CoA (module M00741, complete in this genome)
(1) Propanoyl-CoA => (S)-Methylmalonyl-CoA. ATP + Propanoyl-CoA + HCO3- <=> ADP + Orthophosphate + (S)-Methylmalonyl-CoA (R01859, EC 6.4.1.3). Catalysed by acetyl-CoA/propionyl-CoA carboxylase: IC006_0218; acetyl-CoA/propionyl-CoA carboxylase: IC006_0219; biotin carboxyl carrier protein: IC006_0217.
(2) (S)-Methylmalonyl-CoA => (R)-Methylmalonyl-CoA. (R)-Methylmalonyl-CoA <=> (S)-Methylmalonyl-CoA (R02765, EC 5.1.99.1). Catalysed by methylmalonyl-CoA/ethylmalonyl-CoA epimerase: IC006_2601.
(3) (R)-Methylmalonyl-CoA <=> Succinyl-CoA (R00833, EC 5.4.99.2). Catalysed by methylmalonyl-CoA mutase, N-terminal domain: IC006_2600; methylmalonyl-CoA mutase, C-terminal domain: IC006_2695.

## Glyoxylate cycle (module M00012, partly present)
(1) Acetyl-CoA + Oxaloacetate <=> Citrate. Citrate + CoA <=> Acetyl-CoA + H2O + Oxaloacetate (R00351, EC 2.3.3.1, 2.3.3.5). Catalysed by citrate synthase: IC006_2266; 2-methylcitrate synthase: IC006_1604.
(2) Citrate <=> cis-Aconitate. Citrate <=> cis-Aconitate + H2O (R01325, EC 4.2.1.3). Catalysed by aconitate hydratase: IC006_0809.
(3) cis-Aconitate <=> Isocitrate. Isocitrate <=> cis-Aconitate + H2O (R01900, EC 4.2.1.3). Catalysed by aconitate hydratase: IC006_0809.
(4) Isocitrate => Glyoxylate. Reaction R00479. No gene is listed for this step.
(5) Acetyl-CoA + Glyoxylate => (S)-Malate. Reaction R00472 or R00473 then R10612. No gene is listed for this step.
(6) (S)-Malate <=> Oxaloacetate. (S)-Malate + NAD+ <=> Oxaloacetate + NADH + H+ (R00342, EC 1.1.1.37). Catalysed by malate dehydrogenase: IC006_2262.

## Further reactions
Acetyl-CoA => Acetoacetyl-CoA. 2 Acetyl-CoA <=> CoA + Acetoacetyl-CoA (R00238, EC 2.3.1.9). Catalysed by acetyl-CoA C-acetyltransferase: IC006_1051, IC006_2758.
(2S)-Ethylmalonyl-CoA <=> (2R)-Ethylmalonyl-CoA (R09979, EC 5.1.99.1). Catalysed by methylmalonyl-CoA/ethylmalonyl-CoA epimerase: IC006_2601.
2-Phosphoglycolate => Glycolate. 2-Phosphoglycolate + H2O <=> Glycolate + Orthophosphate (R01334, EC 3.1.3.18). Catalysed by phosphoglycolate phosphatase: IC006_0560, IC006_1412, IC006_1951.
Glycolate + Oxygen <=> Glyoxylate + Hydrogen peroxide (R00475, EC 1.1.3.15). Catalysed by glycolate dehydrogenase FAD-linked subunit: IC006_1647, IC006_2007, IC006_2466, IC006_2470, IC006_2503; glycolate dehydrogenase FAD-binding subunit: IC006_2008; glycolate dehydrogenase iron-sulfur subunit: IC006_2006.
Glyoxylate + L-Glutamate => 2-Oxoglutarate + Glycine. Glycine + 2-Oxoglutarate <=> Glyoxylate + L-Glutamate (R00372, EC 2.6.1.-). Catalysed by 2-aminoadipate transaminase: IC006_1941, IC006_2439.
Glyoxylate => Glycine. L-Alanine + Glyoxylate <=> Pyruvate + Glycine (R00369, EC 2.6.1.-). Catalysed by 2-aminoadipate transaminase: IC006_1941, IC006_2439.
Glycine => L-Serine. 5,10-Methylenetetrahydrofolate + Glycine + H2O <=> Tetrahydrofolate + L-Serine (R00945, EC 2.1.2.1). Catalysed by glycine hydroxymethyltransferase: IC006_1048.
Glycine => Ammonia. Glycine + Tetrahydrofolate + NAD+ <=> 5,10-Methylenetetrahydrofolate + Ammonia + CO2 + NADH + H+ (R01221, EC 1.4.1.27). Catalysed by glycine cleavage system P protein (glycine dehydrogenase) subunit 1: IC006_1086; glycine cleavage system P protein (glycine dehydrogenase) subunit 2: IC006_1087; dihydrolipoyl dehydrogenase: IC006_0783, IC006_1342, IC006_2104, IC006_2814; glycine cleavage system T protein (aminomethyltransferase): IC006_1085; glycine cleavage system H protein: IC006_0260, IC006_0802, IC006_1084.
Formate <=> CO2. Formate + NAD+ <=> H+ + CO2 + NADH (R00519, EC 1.17.1.9). Catalysed by formate dehydrogenase major subunit: IC006_0698.
Glycolate => Glyoxylate. Glycolate + Acceptor <=> Glyoxylate + Reduced acceptor (R00476, EC 1.1.99.14). Catalysed by glycolate dehydrogenase FAD-linked subunit: IC006_1647, IC006_2007, IC006_2466, IC006_2470, IC006_2503; glycolate dehydrogenase FAD-binding subunit: IC006_2008; glycolate dehydrogenase iron-sulfur subunit: IC006_2006.
L-Glutamate => L-Glutamine. ATP + L-Glutamate + Ammonia <=> ADP + Orthophosphate + L-Glutamine (R00253, EC 6.3.1.2). Catalysed by glutamine synthetase: IC006_1226, IC006_2495, IC006_2557.
D-Glycerate => 2-Phospho-D-glycerate. D-Glycerate + ATP <=> 2-Phospho-D-glycerate + ADP (R08572, EC 2.7.1.165). Catalysed by glycerate 2-kinase: IC006_1384.
Acetate => Acetyl-CoA. ATP + Acetate + CoA <=> AMP + Diphosphate + Acetyl-CoA (R00235, EC 6.2.1.1). Catalysed by acetyl-CoA synthetase: IC006_2030.
N-Formylderivatives => Formate. L-Formylkynurenine + H2O <=> Formate + L-Kynurenine (R01959, EC 3.5.1.9). Catalysed by arylformamidase: IC006_1613.

## Compounds on the reference map, across all species
Oxygen; CO2; Ammonia; Pyruvate; Acetyl-CoA; L-Glutamate; 2-Oxoglutarate; Hydrogen peroxide; Acetate; Oxaloacetate; Glycine; Succinate; Glyoxylate; Formate; L-Glutamine; L-Serine; Succinyl-CoA; Propanoyl-CoA; Glycerone phosphate; Butanoyl-CoA; (S)-Malate; Citrate; Glycolate; Hydroxypyruvate; 3-Phospho-D-glycerate; Oxalate; D-Glycerate; Glycolaldehyde; Isocitrate; Oxalyl-CoA; Acetoacetyl-CoA; cis-Aconitate; meso-Tartaric acid; 2-Phospho-D-glycerate; (S)-Methylmalonyl-CoA; Formyl-CoA; Crotonoyl-CoA; Pentanoyl-CoA; (R,R)-Tartaric acid; Dihydroxyfumarate; 2-Phosphoglycolate; 4-Hydroxy-2-oxoglutarate; 2-Hydroxy-3-oxopropanoate; D-Ribulose 1,5-bisphosphate; (R)-Methylmalonyl-CoA; Ethylene glycol; Mesaconate; 3-Ethylmalate; 3-Oxalomalate; 3-Propylmalate; Formyl phosphate; 2-Hydroxy-3-oxoadipate; 2-Hydroxy-3-oxosuccinate; trans-2,3-Epoxysuccinate; (R)-3-Hydroxybutanoyl-CoA; L-threo-3-Methylaspartate; L-Malyl-CoA; L-erythro-3-Methylmalyl-CoA; 2-Methylfumaryl-CoA; N-Formylderivatives; (2S)-Ethylmalonyl-CoA; (2S)-Methylsuccinyl-CoA; (2R)-Ethylmalonyl-CoA; D-Ribulose 1-phosphate

## Modules complete in this genome
Propanoyl-CoA metabolism, propanoyl-CoA => succinyl-CoA (M00741)
Glycine cleavage system (M00621)

## Related pathways
Glycolysis / Gluconeogenesis; Citrate cycle (TCA cycle); Pentose phosphate pathway; Fatty acid degradation; Purine metabolism; Alanine, aspartate and glutamate metabolism; Glycine, serine and threonine metabolism; Pyruvate metabolism; Carbon fixation by Calvin cycle; Vitamin B6 metabolism; Nitrogen metabolism
